Cell cycle organisation > cytokinesis > preprophase microtubule organization > TON1-TRM-PP2A (TTP) preprophase band formation complex > component TRM
Zostera marina, MapMan bin assignment (PLAZA 5.0)

Identifier: 13.4.1.2.2
Parent bin: Cell cycle organisation > cytokinesis > preprophase microtubule organization > TON1-TRM-PP2A (TTP) preprophase band formation complex

Genes assigned to this bin (2):
- Zosma01g02060
- Zosma06g09800
